NADH dehydrogenase in Woronichinia naegeliana WA131

Genome GCA_025370055.1 (Cyanobacteriota); 14 of 15 orthologous groups present.

- NuoB, NADH:ubiquinone oxidoreductase 20 kD subunit (chain B) or related Fe-S oxidoreductase (COG0377; EC 7.1.1.2): KA717_29030 (UXE59748.1, 250 aa)
  a ubiquinone + NADH + 5 H(+)(in) = a ubiquinol + NAD(+) + 4 H(+)(out)
- NuoD, NADH:ubiquinone oxidoreductase 49 kD subunit (chain D) (COG0649; EC 7.1.1.2): KA717_12050 (UXE63300.1, 394 aa)
  a ubiquinone + NADH + 5 H(+)(in) = a ubiquinol + NAD(+) + 4 H(+)(out)
- NuoK, NADH:ubiquinone oxidoreductase subunit 11 or 4L (chain K) (COG0713; EC 7.1.1.2): KA717_09620 (UXE64609.1, 103 aa)
  a ubiquinone + NADH + 5 H(+)(in) = a ubiquinol + NAD(+) + 4 H(+)(out)
- NuoA, NADH:ubiquinone oxidoreductase subunit 3 (chain A) (COG0838; EC 7.1.1.2): KA717_29025 (UXE59747.1, 120 aa)
  a ubiquinone + NADH + 5 H(+)(in) = a ubiquinol + NAD(+) + 4 H(+)(out)
- NuoJ, NADH:ubiquinone oxidoreductase subunit 6 (chain J) (COG0839; EC 7.1.1.2): KA717_09625 (UXE62923.1, 198 aa)
  a ubiquinone + NADH + 5 H(+)(in) = a ubiquinol + NAD(+) + 4 H(+)(out)
- NuoC, NADH:ubiquinone oxidoreductase 27 kD subunit (chain C) (COG0852; EC 7.1.1.2): KA717_29035 (UXE59749.1, 185 aa)
  a ubiquinone + NADH + 5 H(+)(in) = a ubiquinol + NAD(+) + 4 H(+)(out)
- NuoH, NADH:ubiquinone oxidoreductase subunit 1 (chain H) (COG1005; EC 7.1.1.2): KA717_09635 (UXE62925.1, 372 aa)
  a ubiquinone + NADH + 5 H(+)(in) = a ubiquinol + NAD(+) + 4 H(+)(out)
- NuoN, NADH:ubiquinone oxidoreductase subunit 2 (chain N) (COG1007; EC 7.1.1.2): KA717_07760 (UXE62630.1, 517 aa)
  a ubiquinone + NADH + 5 H(+)(in) = a ubiquinol + NAD(+) + 4 H(+)(out)
- NuoM, NADH:ubiquinone oxidoreductase subunit 4 (chain M) (COG1008; EC 7.1.1.2): KA717_07375 (UXE62570.1, 498 aa), KA717_07825 (UXE62640.1, 525 aa), KA717_23975 (UXE59004.1, 562 aa), KA717_30565 (UXE64820.1, 502 aa)
  a ubiquinone + NADH + 5 H(+)(in) = a ubiquinol + NAD(+) + 4 H(+)(out)
- NuoL, Membrane H+-translocase/NADH:ubiquinone oxidoreductase subunit 5 (chain L)/Multisubunit Na+/H+ antiporter, MnhA subunit (COG1009; EC 7.1.1.2): KA717_05580 (UXE62285.1, 668 aa), KA717_07365 (UXE62568.1, 615 aa), KA717_30560 (UXE59989.1, 630 aa)
  a ubiquinone + NADH + 5 H(+)(in) = a ubiquinol + NAD(+) + 4 H(+)(out)
- NuoG, NADH dehydrogenase/NADH:ubiquinone oxidoreductase 75 kD subunit (chain G) (COG1034; EC 7.1.1.2): KA717_32915 (UXE60332.1, 238 aa)
  a ubiquinone + NADH + 5 H(+)(in) = a ubiquinol + NAD(+) + 4 H(+)(out)
- NuoI, Formate hydrogenlyase subunit 6/NADH:ubiquinone oxidoreductase 23 kD subunit (chain I) (COG1143; EC 7.1.1.2): KA717_09630 (UXE62924.1, 192 aa), KA717_10400 (UXE63039.1, 75 aa), KA717_30335 (UXE59950.1, 134 aa)
  a ubiquinone + NADH + 5 H(+)(in) = a ubiquinol + NAD(+) + 4 H(+)(out)
- NuoF, NADH:ubiquinone oxidoreductase, NADH-binding 51 kD subunit (chain F) (COG1894; EC 7.1.1.2): KA717_14395 (UXE63672.1, 538 aa)
  a ubiquinone + NADH + 5 H(+)(in) = a ubiquinol + NAD(+) + 4 H(+)(out)
- NuoE, NADH:ubiquinone oxidoreductase 24 kD subunit (chain E) (COG1905; EC 7.1.1.2): KA717_14390 (UXE63671.1, 171 aa), KA717_14395 (UXE63672.1, 538 aa)
  a ubiquinone + NADH + 5 H(+)(in) = a ubiquinol + NAD(+) + 4 H(+)(out)
Not found in this genome: NDUFA12 (COG3761)
